One subsystem of EMBL GEMs Azospirillum lipoferum R1C, a genome-scale metabolic model of Azospirillum lipoferum R1C: 13 reactions and 22 genes.
The model file names no subsystems; reactions are grouped by the subsystem or pathway that their identifiers have in BiGG, VMH, KEGG or MetaCyc, so a group may be only a fragment of its pathway.

- L-Aspartate + ATP <-> 4-Phospho-L-aspartate + ADP in the cytosol. Aspartate kinase (EC 2.7.2.4), encoded by WP_085555371.1.
- L-Aspartate 4-semialdehyde + NADP+ + Phosphate <-> 4-Phospho-L-aspartate + H+ + NADPH in the cytosol. Aspartate-semialdehyde dehydrogenase (EC 1.2.1.11), encoded by WP_085556624.1.
- L-Allo-threonine + NADP+ <-> L-2-Amino-3-oxobutanoate + H+ + NADPH in the cytosol. L-allo-threonine dehydrogenase (EC 1.1.1.381), encoded by WP_085552273.1.
- L-Homoserine + NADP+ <-> L-Aspartate 4-semialdehyde + H+ + NADPH in the cytosol. Homoserine dehydrogenase (NADPH) (EC 1.1.1.3), encoded by WP_085556003.1.
- L-Aspartate 4-semialdehyde + Pyruvate -> 2,3-Dihydrodipicolinate + H+ + 2 H2O in the cytosol. Dihydrodipicolinate synthase, encoded by WP_085552065.1 or WP_085557354.1 or WP_085557805.1 or WP_085558306.1.
- 2,3-Dihydrodipicolinate + H+ + NADPH -> NADP+ + 2,3,4,5-Tetrahydrodipicolinate in the cytosol. Dihydrodipicolinate reductase (NADPH) (EC 1.3.1.26), encoded by WP_085555616.1.
- H2O + Succinyl-CoA + 2,3,4,5-Tetrahydrodipicolinate -> CoA + N-Succinyl-2-L-amino-6-oxoheptanedioate in the cytosol. Tetrahydrodipicolinate succinylase (EC 2.3.1.117), encoded by WP_085553496.1 or WP_085555982.1.
- 2-Oxoglutarate + N-Succinyl-LL-2,6-diaminoheptanedioate <-> L-Glutamate + N-Succinyl-2-L-amino-6-oxoheptanedioate in the cytosol. Succinyldiaminopimelate transaminase (EC 2.6.1.17), encoded by WP_085554599.1 or WP_085555611.1 or WP_085555836.1.
- ATP + L-Homoserine -> ADP + H+ + O-Phospho-L-homoserine in the cytosol. Homoserine kinase (EC 2.7.1.39), encoded by WP_085556673.1.
- H2O + O-Phospho-L-homoserine -> Phosphate + L-Threonine in the cytosol. Threonine synthase (EC 4.2.3.1), encoded by WP_085554673.1 or WP_085556315.1.
- H2O + N-Succinyl-LL-2,6-diaminoheptanedioate -> LL-2,6-Diaminoheptanedioate + Succinate in the cytosol. Succinyl-diaminopimelate desuccinylase (EC 3.5.1.18), encoded by WP_085552698.1 or WP_085555981.1.
- LL-2,6-Diaminoheptanedioate <-> Meso-2,6-Diaminoheptanedioate in the cytosol. Diaminopimelate epimerase (EC 5.1.1.7), encoded by WP_085553474.1 or WP_085556449.1.
- Meso-2,6-Diaminoheptanedioate + H+ -> CO2 + L-Lysine in the cytosol. Diaminopimelate decarboxylase (EC 4.1.1.20), encoded by WP_085552918.1.

Genes: WP_085556624.1, WP_085555371.1, WP_085552273.1, WP_085552918.1, WP_085553474.1, WP_085556449.1, WP_085555616.1, WP_085552065.1, WP_085557354.1, WP_085557805.1, WP_085558306.1, WP_085556003.1, WP_085556673.1, WP_085552698.1, WP_085555981.1, WP_085554599.1, WP_085555611.1, WP_085555836.1, WP_085553496.1, WP_085555982.1, WP_085554673.1, WP_085556315.1

Subsystem: Threonine and Lysine Metabolism